Pathway: Vitamin B6 metabolism - Sinomonas atrocyanea
KEGG pathway satk00750
Organism: Sinomonas atrocyanea (Prokaryotes > Bacteria > Actinomycetota > Sinomonas)
Derived from the reference map by orthology, which does not show that the pathway is active here.
Class: Metabolism > Metabolism of cofactors and vitamins

Reactions:
2-Oxo-3-hydroxy-4-phosphobutanoate <=> O-Phospho-4-hydroxy-L-threonine. O-Phospho-4-hydroxy-L-threonine + 2-Oxoglutarate <=> 2-Oxo-3-hydroxy-4-phosphobutanoate + L-Glutamate (R05085, EC 2.6.1.52). Catalysed by phosphoserine aminotransferase: SA2016_1085.
D-Ribose 5-phosphate + D-Glyceraldehyde 3-phosphate + L-Glutamine => Pyridoxal phosphate. D-Ribose 5-phosphate + D-Glyceraldehyde 3-phosphate + L-Glutamine <=> Pyridoxal phosphate + L-Glutamate + 3 H2O + Orthophosphate (R10089, EC 4.3.3.6). Catalysed by pyridoxal 5'-phosphate synthase pdxS subunit: SA2016_2200; pyridoxal 5'-phosphate synthase pdxT subunit: SA2016_2177.
O-Phospho-4-hydroxy-L-threonine => 4-Hydroxy-L-threonine. O-Phospho-4-hydroxy-L-threonine + H2O <=> 4-Hydroxy-L-threonine + Orthophosphate (R05086, EC 4.2.3.1). Catalysed by threonine synthase: SA2016_2548.

Compounds on the reference map, across all species:
Pyridoxal phosphate; L-Glutamine; D-Ribose 5-phosphate; D-Glyceraldehyde 3-phosphate; Succinate semialdehyde; Pyridoxal; Glycolaldehyde; D-Erythrose 4-phosphate; Pyridoxine; Pyridoxamine; Pyridoxine phosphate; Pyridoxamine phosphate; 4-Pyridoxate; 4-Pyridoxolactone; 2-(Acetamidomethylene)succinate; 3-Hydroxy-2-methylpyridine-5-carboxylate; 4-Phospho-D-erythronate; 2-(Hydroxymethyl)-4-oxobutanoate; 3-Hydroxy-2-methylpyridine-4,5-dicarboxylate; 2-(Hydroxymethyl)-3-(acetamidomethylene)succinate; 3-Hydroxy-4-hydroxymethyl-2-methylpyridine-5-carboxylate; 2-Methyl-3-hydroxy-5-formylpyridine-4-carboxylate; Isopyridoxal; 5-Pyridoxolactone; 2-Oxo-3-hydroxy-4-phosphobutanoate; O-Phospho-4-hydroxy-L-threonine; 4-Hydroxy-L-threonine; 2-Amino-3-oxo-4-phosphonooxybutyrate; 3-Amino-2-oxopropyl phosphate

Modules complete in this genome:
Pyridoxal phosphate biosynthesis, R5P + glyceraldehyde-3P + glutamine => pyridoxal-P (M00916)

Related pathways:
Glycolysis / Gluconeogenesis; Pentose phosphate pathway; Glyoxylate and dicarboxylate metabolism; Butanoate metabolism; Thiamine metabolism
